Hydrolases: glycosylases (EC 3.2) in the metabolic network rhea_THEAC of Thermoplasma acidophilum (strain ATCC 25905 / DSM 1728 / JCM 9062 / NBRC 15155 / AMRC-C165)

- alpha,alpha-trehalase: alpha-D-glucose + beta-D-glucose <=> alpha,alpha-trehalose + H2O [generic compartment 1]. Genes: Ta0286. EC 3.2.1.28
